Pyruvate metabolism in Corynebacterium phocae M408 89 1
Subsystem of EMBL GEMs Corynebacterium phocae M408 89 1, a genome-scale metabolic model of Corynebacterium phocae M408 89 1. It holds 9 reactions and 8 genes.
The model file names no subsystems; reactions are grouped by the subsystem or pathway that their identifiers have in BiGG, VMH, KEGG or MetaCyc, so a group may be only a fragment of its pathway.

1. Acetate kinase, EC 2.7.2.15
   Acetate + ATP ⇌ Acetyl phosphate + ADP  (cytosol)
   Genes: WP_075735761.1 or WP_075735767.1

2. Phosphotransacetylase, EC 2.3.1.8
   Acetyl-CoA + Phosphate ⇌ Acetyl phosphate + CoA  (cytosol)
   Genes: WP_075735763.1

3. Aldose reductase (acetol)
   Acetol + H+ + NADPH → (S)-Propane-1,2-diol + NADP+  (cytosol)

4. (S)-Malate:(acceptor) oxidoreductase, EC 1.1.5.4
   FAD + L-Malate → FADH2 + Oxaloacetate  (cytosol)
   Genes: WP_075733682.1

5. Pyruvate formate lyase, EC 2.3.1.54
   CoA + Pyruvate → Acetyl-CoA + Formate  (cytosol)
   Genes: WP_075733043.1

6. Succinyl-CoA:acetate CoA transferase, EC 2.8.3.18
   Acetate + Succinyl-CoA ⇌ Acetyl-CoA + Succinate  (cytosol)
   Genes: WP_075732946.1

7. Pyruvate decarboxylase, EC 4.1.1.1
   H+ + Pyruvate → Acetaldehyde + CO2  (cytosol)
   Genes: WP_075736182.1

8. Alcohol dehydrogenase  reverse rxn  acetaldehyde   ethanol, EC 1.1.1.71
   Acetaldehyde + H+ + NADH → Ethanol + NAD+  (cytosol)
   Genes: WP_075734814.1

9. Alcohol dehydrogenase (ethanol), EC 1.1.1.71
   Ethanol + NAD+ ⇌ Acetaldehyde + H+ + NADH  (cytosol)
   Genes: WP_075734814.1

Genes: WP_075735761.1, WP_075735767.1, WP_075734814.1, WP_075733682.1, WP_075733043.1, WP_075735763.1, WP_075736182.1, WP_075732946.1